# Chromatin organisation > histone chaperone activities > HIRA histone chaperone complex

Organism: Tarenaya hassleriana
Source: MapMan bin assignment (PLAZA 5.0)

Chromatin organisation > histone chaperone activities > HIRA histone chaperone complex > component HIRA (1):
THA.LOC104810914

Chromatin organisation > histone chaperone activities > HIRA histone chaperone complex > component UBN (2):
THA.LOC104812084, THA.LOC104813681

Chromatin organisation > histone chaperone activities > HIRA histone chaperone complex > component CABIN1 (1):
THA.LOC104818581

Identifier: 12.2.3
Parent bin: Chromatin organisation > histone chaperone activities
Child terms with annotated genes: Chromatin organisation > histone chaperone activities > HIRA histone chaperone complex > component HIRA (1); Chromatin organisation > histone chaperone activities > HIRA histone chaperone complex > component UBN (2); Chromatin organisation > histone chaperone activities > HIRA histone chaperone complex > component CABIN1 (1)
